Pathway: Thiamine metabolism - Idiomarina loihiensis GSL 199
KEGG pathway ili00730
Organism: Idiomarina loihiensis GSL 199 (Prokaryotes > Bacteria > other Gammaproteobacteria > Idiomarina)
The steps and any description are KEGG's general ones. This genome's genes are matched to them by orthology.
Class: Metabolism > Metabolism of cofactors and vitamins

[Thiamine biosynthesis, prokaryotes, AIR (+ DXP/tyrosine) => TMP/TPP (module M00127, complete in this genome)]
Step 1: Sulfur-carrier protein => Adenylyl-[sulfur-carrier protein]. Sulfur-carrier protein + ATP <=> Adenylyl-[sulfur-carrier protein] + Diphosphate (R07459, EC 2.7.7.73). Catalysed by sulfur carrier protein ThiS adenylyltransferase: K734_03845.
Step 2: Adenylyl-[sulfur-carrier protein] => Thiocarboxy-[sulfur-carrier protein]. [Enzyme]-S-sulfanylcysteine + Adenylyl-[sulfur-carrier protein] + Reduced acceptor <=> AMP + Thiocarboxy-[sulfur-carrier protein] + [Enzyme]-cysteine + Acceptor (R07461, EC 2.8.1.4). Catalysed by tRNA uracil 4-sulfurtransferase: K734_10745.
Step 3: New starting compound: L-Tyrosine => Iminoglycine. L-Tyrosine + S-Adenosyl-L-methionine + Reduced acceptor <=> Iminoglycine + 4-Cresol + 5'-Deoxyadenosine + L-Methionine + Acceptor (R10246, EC 4.1.99.19). Catalysed by 2-iminoacetate synthase: thiH (K734_03860).
Step 4: 1-Deoxy-D-xylulose 5-phosphate + Iminoglycine + Thiocarboxy-[sulfur-carrier protein] => 2-[(2R,5Z)-2-Carboxy-4-methylthiazol-5(2H)-ylidene]ethyl phosphate. 1-Deoxy-D-xylulose 5-phosphate + Iminoglycine + Thiocarboxy-[sulfur-carrier protein] <=> 2-[(2R,5Z)-2-Carboxy-4-methylthiazol-5(2H)-ylidene]ethyl phosphate + Sulfur-carrier protein + 2 H2O (R10247, EC 2.8.1.10). Catalysed by thiazole synthase: thiG (K734_03855).
Step 5: 2-[(2R,5Z)-2-Carboxy-4-methylthiazol-5(2H)-ylidene]ethyl phosphate => 2-(2-Carboxy-4-methylthiazol-5-yl)ethyl phosphate. Reaction R09977. No gene is listed for this step.
Step 6: New starting compound: Aminoimidazole ribotide => 4-Amino-2-methyl-5-(phosphooxymethyl)pyrimidine. Aminoimidazole ribotide + S-Adenosyl-L-methionine <=> 4-Amino-2-methyl-5-(phosphooxymethyl)pyrimidine + 5'-Deoxyadenosine + L-Methionine + Formate + CO (R03472, EC 4.1.99.17). Catalysed by phosphomethylpyrimidine synthase: K734_03835.
Step 7: 4-Amino-2-methyl-5-(phosphooxymethyl)pyrimidine => 4-Amino-5-hydroxymethyl-2-methylpyrimidine diphosphate. ATP + 4-Amino-2-methyl-5-(phosphooxymethyl)pyrimidine <=> ADP + 4-Amino-5-hydroxymethyl-2-methylpyrimidine diphosphate (R04509, EC 2.7.4.7). Catalysed by hydroxymethylpyrimidine kinase / phosphomethylpyrimidine kinase / thiamine-phosphate diphosphorylase: K734_03840.
Step 8: 4-Amino-5-hydroxymethyl-2-methylpyrimidine diphosphate + 2-(2-Carboxy-4-methylthiazol-5-yl)ethyl phosphate => Thiamin monophosphate. 4-Amino-5-hydroxymethyl-2-methylpyrimidine diphosphate + 2-(2-Carboxy-4-methylthiazol-5-yl)ethyl phosphate <=> Thiamin monophosphate + Diphosphate + CO2 (R10712, EC 2.5.1.3). Catalysed by hydroxymethylpyrimidine kinase / phosphomethylpyrimidine kinase / thiamine-phosphate diphosphorylase: K734_03840.
Step 9: Thiamin monophosphate => Thiamin diphosphate. ATP + Thiamin monophosphate <=> ADP + Thiamin diphosphate (R00617, EC 2.7.4.16). Catalysed by thiamine-monophosphate kinase: K734_10780.

[Thiamine salvage pathway, HMP/HET => TMP (module M00899, partly present)]
Step 1: 5-(2-Hydroxyethyl)-4-methylthiazole => 4-Methyl-5-(2-phosphooxyethyl)thiazole. Reaction R04448. No gene is listed for this step.
Step 2: New starting compound: 4-Amino-5-hydroxymethyl-2-methylpyrimidine => 4-Amino-2-methyl-5-(phosphooxymethyl)pyrimidine. ATP + 4-Amino-5-hydroxymethyl-2-methylpyrimidine <=> ADP + 4-Amino-2-methyl-5-(phosphooxymethyl)pyrimidine (R03471, EC 2.7.1.49). Catalysed by hydroxymethylpyrimidine kinase / phosphomethylpyrimidine kinase / thiamine-phosphate diphosphorylase: K734_03840.
Step 3: 4-Amino-2-methyl-5-(phosphooxymethyl)pyrimidine => 4-Amino-5-hydroxymethyl-2-methylpyrimidine diphosphate. Reaction R04509 (K734_03840), as in step 7 of module M00127.
Step 4: 4-Amino-5-hydroxymethyl-2-methylpyrimidine diphosphate + 4-Methyl-5-(2-phosphooxyethyl)thiazole => Thiamin monophosphate. 4-Amino-5-hydroxymethyl-2-methylpyrimidine diphosphate + 4-Methyl-5-(2-phosphooxyethyl)thiazole <=> Diphosphate + Thiamin monophosphate (R03223, EC 2.5.1.3). Catalysed by hydroxymethylpyrimidine kinase / phosphomethylpyrimidine kinase / thiamine-phosphate diphosphorylase: K734_03840.

[Further reactions]
* Thiamin monophosphate => Thiamine. Thiamin monophosphate + H2O <=> Thiamine + Orthophosphate (R02135, EC 3.1.3.1, 3.1.3.100). Catalysed by alkaline phosphatase: K734_10125; ribosome biogenesis GTPase / thiamine phosphate phosphatase: K734_11585.
* Thiamin diphosphate => Thiamin monophosphate. Thiamin diphosphate + H2O <=> Thiamin monophosphate + Orthophosphate (R00615, EC 3.6.1.-). Catalysed by ribosome biogenesis GTPase / thiamine phosphate phosphatase: K734_11585.
* Thiamin diphosphate => Thiamin triphosphate. Thiamin diphosphate + ADP <=> Thiamin triphosphate + AMP (R11319, EC 2.7.4.3). Catalysed by adenylate kinase: K734_09290.
* D-Glyceraldehyde 3-phosphate + Pyruvate => 1-Deoxy-D-xylulose 5-phosphate. Pyruvate + D-Glyceraldehyde 3-phosphate <=> 1-Deoxy-D-xylulose 5-phosphate + CO2 (R05636, EC 2.2.1.7). Catalysed by 1-deoxy-D-xylulose-5-phosphate synthase: K734_10770.
* [Enzyme]-cysteine + L-Cysteine => [Enzyme]-S-sulfanylcysteine. [Enzyme]-cysteine + L-Cysteine <=> [Enzyme]-S-sulfanylcysteine + L-Alanine (R07460, EC 2.8.1.7). Catalysed by cysteine desulfurase: K734_05240, K734_10270.

[Modules complete in this genome]
* Thiamine biosynthesis, prokaryotes, AIR (+ DXP/tyrosine) => TMP/TPP (M00127)
